PLAG1: predicted functional interactions
Reactome functional interaction network. Organism: Homo sapiens.

- PLAG1 has a predicted functional interaction (classifier score) with GLIS3 (0.89), MZF1 (0.89), ZSCAN21 (0.89).